Polyketide sugar unit biosynthesis - Oleidesulfovibrio alaskensis
KEGG pathway dde00523
Organism: Oleidesulfovibrio alaskensis (Prokaryotes > Bacteria > Thermodesulfobacteriota > Oleidesulfovibrio)
The steps and any description are KEGG's general ones. This genome's genes are matched to them by orthology.
Class: Metabolism > Metabolism of terpenoids and polyketides

dTDP-L-Rha biosynthesis, Glc-1P => dTDP-L-Rha (module M00793, complete in this genome)
1. D-Glucose 1-phosphate => dTDP-glucose. dTTP + D-Glucose 1-phosphate <=> Diphosphate + dTDP-glucose (R02328, EC 2.7.7.24). Catalysed by glucose-1-phosphate thymidylyltransferase: Dde_2693.
2. dTDP-glucose => dTDP-4-oxo-6-deoxy-D-glucose. dTDP-glucose <=> dTDP-4-oxo-6-deoxy-D-glucose + H2O (R06513, EC 4.2.1.46). Catalysed by dTDP-glucose 4,6-dehydratase: Dde_2182.
3. dTDP-4-oxo-6-deoxy-D-glucose <=> dTDP-4-dehydro-beta-L-rhamnose (R06514, EC 5.1.3.13). Catalysed by dTDP-4-dehydrorhamnose 3,5-epimerase: Dde_3696, Dde_2930.
4. dTDP-4-dehydro-beta-L-rhamnose => dTDP-L-rhamnose. dTDP-L-rhamnose + NADP+ <=> dTDP-4-dehydro-beta-L-rhamnose + NADPH + H+ (R02777, EC 1.1.1.133). Catalysed by dTDP-4-dehydrorhamnose reductase: Dde_2183.

Modules complete in this genome
* dTDP-L-Rha biosynthesis, Glc-1P => dTDP-L-Rha (M00793)
